# Fatty acid elongation - Fulvia fulva
KEGG pathway ffu00062
Organism: Fulvia fulva (Eukaryotes > Fungi > Ascomycetes > Dothideomycetes)
Genes are placed on KEGG's reference pathway by orthology. The organism may not use every step.
Class: Metabolism > Lipid metabolism

## Reactions
- (3S)-3-Hydroxyacyl-CoA <=> trans-2,3-Dehydroacyl-CoA. (3S)-3-Hydroxyacyl-CoA <=> trans-2,3-Dehydroacyl-CoA + H2O (R02685, EC 4.2.1.17). Catalysed by enoyl-CoA hydratase: CLAFUR5_10377.
- trans-2,3-Dehydroacyl-CoA => Acyl-CoA. Acyl-CoA + NADP+ <=> trans-2,3-Dehydroacyl-CoA + NADPH + H+ (R07162, EC 1.3.1.38). Catalysed by mitochondrial enoyl-[acyl-carrier protein] reductase / trans-2-enoyl-CoA reductase: CLAFUR5_10233.
- (S)-Hydroxyhexanoyl-CoA <=> trans-Hex-2-enoyl-CoA. (S)-Hydroxyhexanoyl-CoA <=> trans-Hex-2-enoyl-CoA + H2O (R04749, EC 4.2.1.17). Catalysed by enoyl-CoA hydratase: CLAFUR5_10377.
- trans-Hex-2-enoyl-CoA => Hexanoyl-CoA. trans-Hex-2-enoyl-CoA + NADPH + H+ <=> Hexanoyl-CoA + NADP+ (R06985, EC 1.3.1.38). Catalysed by mitochondrial enoyl-[acyl-carrier protein] reductase / trans-2-enoyl-CoA reductase: CLAFUR5_10233.
- (S)-3-Hydroxyoctanoyl-CoA <=> trans-Oct-2-enoyl-CoA. (S)-3-Hydroxyoctanoyl-CoA <=> trans-Oct-2-enoyl-CoA + H2O (R04746, EC 4.2.1.17). Catalysed by enoyl-CoA hydratase: CLAFUR5_10377.
- trans-Oct-2-enoyl-CoA => Octanoyl-CoA. Octanoyl-CoA + NADP+ <=> trans-Oct-2-enoyl-CoA + NADPH + H+ (R03776, EC 1.3.1.38). Catalysed by mitochondrial enoyl-[acyl-carrier protein] reductase / trans-2-enoyl-CoA reductase: CLAFUR5_10233.
- (S)-Hydroxydecanoyl-CoA <=> trans-Dec-2-enoyl-CoA. (S)-Hydroxydecanoyl-CoA <=> trans-Dec-2-enoyl-CoA + H2O (R04744, EC 4.2.1.17). Catalysed by enoyl-CoA hydratase: CLAFUR5_10377.
- trans-Dec-2-enoyl-CoA => Decanoyl-CoA. Decanoyl-CoA + NADP+ <=> trans-Dec-2-enoyl-CoA + NADPH + H+ (R04753, EC 1.3.1.38). Catalysed by mitochondrial enoyl-[acyl-carrier protein] reductase / trans-2-enoyl-CoA reductase: CLAFUR5_10233.
- (S)-3-Hydroxydodecanoyl-CoA <=> 2-trans-Dodecenoyl-CoA. (S)-3-Hydroxydodecanoyl-CoA <=> 2-trans-Dodecenoyl-CoA + H2O (R04170, EC 4.2.1.17). Catalysed by enoyl-CoA hydratase: CLAFUR5_10377.
- 2-trans-Dodecenoyl-CoA => Lauroyl-CoA. Lauroyl-CoA + NADP+ <=> 2-trans-Dodecenoyl-CoA + NADPH + H+ (R03856, EC 1.3.1.38). Catalysed by mitochondrial enoyl-[acyl-carrier protein] reductase / trans-2-enoyl-CoA reductase: CLAFUR5_10233.
- (S)-3-Hydroxytetradecanoyl-CoA <=> trans-Tetradec-2-enoyl-CoA. (S)-3-Hydroxytetradecanoyl-CoA <=> trans-Tetradec-2-enoyl-CoA + H2O (R04740, EC 4.2.1.17). Catalysed by enoyl-CoA hydratase: CLAFUR5_10377.
- trans-Tetradec-2-enoyl-CoA => Tetradecanoyl-CoA. Tetradecanoyl-CoA + NADP+ <=> trans-Tetradec-2-enoyl-CoA + NADPH + H+ (R03989, EC 1.3.1.38). Catalysed by mitochondrial enoyl-[acyl-carrier protein] reductase / trans-2-enoyl-CoA reductase: CLAFUR5_10233.
- (S)-3-Hydroxyhexadecanoyl-CoA <=> trans-Hexadec-2-enoyl-CoA. (S)-3-Hydroxyhexadecanoyl-CoA <=> trans-Hexadec-2-enoyl-CoA + H2O (R04738, EC 4.2.1.17). Catalysed by enoyl-CoA hydratase: CLAFUR5_10377.
- trans-Hexadec-2-enoyl-CoA => Palmitoyl-CoA. Palmitoyl-CoA + NADP+ <=> trans-Hexadec-2-enoyl-CoA + NADPH + H+ (R01278, EC 1.3.1.38). Catalysed by mitochondrial enoyl-[acyl-carrier protein] reductase / trans-2-enoyl-CoA reductase: CLAFUR5_10233.
- Palmitoyl-CoA => Hexadecanoic acid. Palmitoyl-CoA + H2O <=> CoA + Hexadecanoic acid (R01274, EC 3.1.2.22). Catalysed by palmitoyl-protein thioesterase: CLAFUR5_02623.
- Malonyl-CoA + Very-long-chain acyl-CoA => Very-long-chain 3-oxoacyl-CoA. Very-long-chain acyl-CoA + Malonyl-CoA <=> Very-long-chain 3-oxoacyl-CoA + CO2 + CoA (R10825, EC 2.3.1.199). Catalysed by fatty acid elongase 3: CLAFUR5_07554.
- Very-long-chain 3-oxoacyl-CoA => Very-long-chain (3R)-3-hydroxyacyl-CoA. Very-long-chain (3R)-3-hydroxyacyl-CoA + NADP+ <=> Very-long-chain 3-oxoacyl-CoA + NADPH + H+ (R10826, EC 1.1.1.330). Catalysed by 17beta-estradiol 17-dehydrogenase / very-long-chain 3-oxoacyl-CoA reductase: CLAFUR5_08167.
- Very-long-chain trans-2,3-dehydroacyl-CoA => Long-chain acyl-CoA. Very-long-chain acyl-CoA + NADP+ <=> Very-long-chain trans-2,3-dehydroacyl-CoA + NADPH + H+ (R10828, EC 1.3.1.93). Catalysed by very-long-chain enoyl-CoA reductase: CLAFUR5_02219.
